A KEGG organism pathway
Organism: Glaciecola sp. 4H-3-7+YE-5 (Prokaryotes > Bacteria > other Gammaproteobacteria > Glaciecola)
The steps and any description are KEGG's general ones. This genome's genes are matched to them by orthology.

Genes
  Glaag_3499: Alpha-L-fucosidase [K01206; EC 3.2.1.51]
  Glaag_3505: Alpha-L-fucosidase [K01206; EC 3.2.1.51]
  Glaag_1596: sulfatase [K01565; EC 3.10.1.1]
  Glaag_1823: sulfatase [K01565; EC 3.10.1.1]
  Glaag_0040: Acid phosphatase [K14379; EC 3.1.3.2]

This pathway is Lysosome - Glaciecola sp. 4H-3-7+YE-5.
KEGG pathway gag04142
Class: Cellular Processes > Transport and catabolism

Lysosomes are membrane-delimited organelles in animal cells serving as the cell's main digestive compartment to which all sorts of macromolecules are delivered for degradation. They contain more than 40 hydrolases in an acidic environment (pH of about 5). After synthesis in the ER, lysosomal enzymes are decorated with mannose-6-phosphate residues, which are recognized by mannose-6-phosphate receptors in the trans-Golgi network. They are packaged into clathrin-coated vesicles and are transported to late endosomes. Substances for digestion are acquired by the lysosomes via a series of processes including endocytosis, phagocytosis, and autophagy.
